Organism: Ectopseudomonas toyotomiensis. Proteins placed by automatic annotation (unreviewed entries).

Sub-pathway: N-formimidoyl-L-glutamate from L-histidine
Step 1 of 3: histidine ammonia-lyase (EC 4.3.1.3). Genes: hutH (SAMN05216177_10993, A0A1I5WRA7)
  L-histidine = trans-urocanate + NH4(+) [RHEA:21232]
Step 2 of 3: urocanate hydratase (EC 4.2.1.49). Genes: hutU (SAMN05216177_10994, A0A1I5WR96)
  4-imidazolone-5-propanoate = trans-urocanate + H2O [RHEA:13101]
Step 3 of 3: imidazolonepropionase (EC 3.5.2.7). Genes: hutI (SAMN05216177_10997, A0A1I5WQS1)
  4-imidazolone-5-propanoate + H2O = N-formimidoyl-L-glutamate [RHEA:23660]

Sub-pathway: L-glutamate from N-formimidoyl-L-glutamate (hydrolase route)
Step 1 of 1: formimidoylglutamase (EC 3.5.3.8). Genes: hutG (SAMN05216177_10996, A0A1I5WQN1)
  N-formimidoyl-L-glutamate + H2O = formamide + L-glutamate [RHEA:22492]

Pathway: L-histidine degradation into L-glutamate (amino-acid degradation) in Ectopseudomonas toyotomiensis.
